Organism: Erigeron canadensis
Source: MapMan bin assignment (PLAZA 5.0)

Ribosome biogenesis (333):
ECA240G1354, ECA236G4233, ECA240G1680, ECA246G0440, ECA247G0727, ECA246G1083, ECA236G0228, ECA236G4354, ECA246G4066, ECA232G2946, ECA233G5184, ECA246G5276, ECA236G3330, ECA233G0444, ECA247G1145, ECA247G3120, ECA247G0405, ECA247G0768, ECA236G2352, ECA233G5964, ECA238G0240, ECA248G2700, ECA238G2805, ECA038G0001, ECA236G0505,
ECA240G3076, ECA236G1504, ECA240G4314, ECA234G1920, ECA236G2797, ECA232G4797, ECA247G2662, ECA247G0431, ECA232G3953, ECA236G3241, ECA236G4301, ECA233G0832, ECA236G3818, ECA232G1826, ECA248G1146, ECA234G3619, ECA248G0487, ECA240G3308, ECA240G3678, ECA234G4803, ECA232G3550, ECA247G3865, ECA232G1503, ECA234G0656, ECA234G2043,
ECA238G1417, ECA236G1450, ECA246G2898, ECA240G3644, ECA234G3133, ECA238G3833, ECA246G4485, ECA248G0982, ECA233G1780, ECA246G2167, ECA236G1329, ECA248G3023, ECA247G3964, ECA234G2787, ECA247G0027, ECA232G3199, ECA240G1273, ECA238G1549, ECA238G3530, ECA232G1104, ECA240G0704, ECA248G0702, ECA236G2713, ECA238G2365, ECA248G2248,
ECA233G6065, ECA246G3839, ECA236G1873, ECA248G1625, ECA233G3127, ECA240G1672, ECA232G3288, ECA233G2939, ECA233G1945, ECA238G3368, ECA233G4628, ECA232G3855, ECA247G0814, ECA246G0128, ECA236G3864, ECA234G2949, ECA233G4849, ECA236G3723, ECA232G1214, ECA246G1435, ECA232G2493, ECA234G3512, ECA247G1004, ECA247G0053, ECA246G5007,
ECA248G3118, ECA236G4472, ECA248G3493, ECA246G3131, ECA248G1872, ECA234G1492, ECA233G3664, ECA246G3545, ECA234G3170, ECA238G0396, ECA240G4192, ECA246G4346, ECA233G0023, ECA247G2029, ECA234G2670, ECA232G1466, ECA246G4716, ECA248G1557, ECA233G4111, ECA233G4502, ECA248G0052, ECA236G3233, ECA246G1342, ECA247G0790, ECA232G1446,
ECA240G1445, ECA233G2114, ECA234G1777, ECA248G0121, ECA246G4029, ECA234G0334, ECA240G3626, ECA236G0025, ECA234G2625, ECA248G0063, ECA232G3218, ECA232G1967, ECA246G4618, ECA238G3826, ECA240G0894, ECA234G3360, ECA234G0989, ECA234G0903, ECA240G1355, ECA247G4011, ECA236G1375, ECA233G2189, ECA236G1159, ECA234G0834, ECA238G4812,
ECA236G2617, ECA233G3724, ECA236G4453, ECA240G4094, ECA232G0198, ECA233G4364, ECA238G1915, ECA246G3741, ECA247G2682, ECA240G2155, ECA232G3223, ECA248G1039, ECA248G0801, ECA247G0209, ECA234G4259, ECA247G0416, ECA247G0111, ECA234G2722, ECA236G0862, ECA285G0012, ECA233G0022, ECA246G4548, ECA236G4689, ECA240G0639, ECA240G0356,
ECA248G2726, ECA232G0961, ECA234G3452, ECA240G1406, ECA240G2759, ECA246G3708, ECA233G0432, ECA246G2981, ECA238G2782, ECA234G0174, ECA238G2703, ECA247G2071, ECA247G2623, ECA234G0314, ECA246G0508, ECA248G0417, ECA238G4766, ECA246G0796, ECA234G0211, ECA238G3490, ECA236G0271, ECA247G3993, ECA248G2990, ECA234G1009, ECA248G1081,
ECA232G0960, ECA233G2617, ECA248G1292, ECA246G1035, ECA238G0492, ECA234G0804, ECA248G3114, ECA233G4703, ECA233G5254, ECA232G3652, ECA233G5487, ECA238G1295, ECA232G3676, ECA240G0936, ECA247G0606, ECA233G5263, ECA236G0831, ECA236G3700, ECA246G3112, ECA236G4345, ECA232G1621, ECA234G2883, ECA246G3291, ECA238G2387, ECA233G2238,
ECA232G0616, ECA247G0314, ECA236G3727, ECA236G2519, ECA238G2634, ECA236G1675, ECA247G3893, ECA236G4605, ECA233G0946, ECA236G3056, ECA233G5250, ECA238G3727, ECA248G2478, ECA246G0967, ECA248G2514, ECA233G5597, ECA246G0747, ECA233G2765, ECA233G1943, ECA240G0673, ECA240G0083, ECA238G3496, ECA246G3037, ECA232G2171, ECA232G1707,
ECA236G2499, ECA234G2784, ECA233G6155, ECA236G0914, ECA247G2953, ECA236G3898, ECA233G2007, ECA246G0216, ECA233G5375, ECA236G4041, ECA248G0243, ECA248G3101, ECA238G4589, ECA232G4141, ECA232G2206, ECA236G2417, ECA233G4595, ECA236G4812, ECA247G2669, ECA246G3488, ECA232G0694, ECA236G2458, ECA236G5112, ECA238G0670, ECA234G0243,
ECA246G0138, ECA236G3126, ECA240G1489, ECA247G3496, ECA236G0924, ECA238G0252, ECA238G0791, ECA234G3781, ECA247G1587, ECA240G2497, ECA248G0890, ECA240G4356, ECA233G0438, ECA238G4124, ECA246G0541, ECA232G3007, ECA248G1190, ECA233G4676, ECA238G0829, ECA233G2270, ECA234G3329, ECA246G1371, ECA238G3367, ECA248G0784, ECA232G4581,
ECA246G3231, ECA234G3507, ECA234G0736, ECA238G2877, ECA236G4521, ECA233G0096, ECA232G2226, ECA233G2138, ECA233G2635, ECA246G3221, ECA246G1081, ECA234G4551, ECA234G1102, ECA232G4308, ECA234G2840, ECA247G1278, ECA236G1837, ECA248G3600, ECA233G1830, ECA233G0396, ECA233G1138, ECA232G0108, ECA247G1786, ECA233G4339, ECA247G2036,
ECA248G0509, ECA238G3482, ECA247G0551, ECA233G0107, ECA236G4101, ECA240G3036, ECA232G5020, ECA247G2132

Aminoacyl-tRNA synthetase activities (72):
ECA232G0930, ECA232G0950, ECA232G1539, ECA232G2232, ECA232G2283, ECA232G2382, ECA232G2806, ECA232G3679, ECA232G4436, ECA232G4564, ECA232G4989, ECA233G0243, ECA233G1476, ECA233G2275, ECA233G2583, ECA233G2592, ECA233G3159, ECA233G3220, ECA233G3576, ECA233G3858, ECA233G4634, ECA233G4820, ECA233G6085, ECA234G0311, ECA234G0431,
ECA234G0959, ECA234G1375, ECA234G1542, ECA234G2058, ECA234G3620, ECA234G4010, ECA234G4143, ECA234G4389, ECA236G1270, ECA236G3591, ECA236G4070, ECA236G4276, ECA238G1020, ECA238G1281, ECA238G1984, ECA238G2482, ECA238G2554, ECA238G2766, ECA240G0176, ECA240G0438, ECA240G0962, ECA240G1027, ECA240G1136, ECA240G1278, ECA240G1647,
ECA240G2105, ECA240G3266, ECA240G3521, ECA240G4268, ECA246G0048, ECA246G0320, ECA246G0614, ECA246G0857, ECA246G2160, ECA246G2549, ECA246G3796, ECA246G3910, ECA246G5018, ECA247G1103, ECA247G2182, ECA248G0367, ECA248G0538, ECA248G0673, ECA248G0897, ECA248G0945, ECA248G2670, ECA248G3421

MRNA quality control (34):
ECA232G2080, ECA236G2880, ECA232G0414, ECA233G1402, ECA240G0059, ECA238G4557, ECA247G1486, ECA236G4953, ECA238G4744, ECA240G2789, ECA246G4873, ECA233G5364, ECA247G3305, ECA240G2670, ECA240G2283, ECA233G6223, ECA247G0723, ECA236G3401, ECA248G2820, ECA246G2438, ECA238G4638, ECA232G0872, ECA238G4732, ECA233G4074, ECA240G2689,
ECA236G3191, ECA246G4738, ECA248G1036, ECA238G0951, ECA232G4146, ECA240G3107, ECA233G2375, ECA234G1424, ECA248G3198

Translation initiation (77):
ECA234G1073, ECA236G2907, ECA232G4326, ECA232G1195, ECA233G4772, ECA238G2277, ECA247G2052, ECA232G0300, ECA238G4724, ECA248G0225, ECA234G3603, ECA234G4543, ECA247G0581, ECA247G3101, ECA238G3678, ECA238G0079, ECA232G2680, ECA236G0066, ECA232G4723, ECA236G2472, ECA240G3079, ECA234G4380, ECA247G2488, ECA236G2896, ECA240G1705,
ECA236G1936, ECA246G0301, ECA248G0500, ECA234G4214, ECA234G4170, ECA236G2961, ECA234G4308, ECA234G4518, ECA248G0883, ECA232G2411, ECA248G3947, ECA236G2644, ECA234G3447, ECA233G0710, ECA248G0935, ECA232G3237, ECA234G1459, ECA238G0367, ECA234G1587, ECA246G4181, ECA234G4573, ECA247G2972, ECA232G0842, ECA247G2580, ECA246G5105,
ECA233G2785, ECA248G3827, ECA233G5140, ECA248G2086, ECA246G2136, ECA246G2096, ECA233G4229, ECA247G0787, ECA247G1225, ECA240G1836, ECA233G2795, ECA236G1952, ECA234G4043, ECA246G1236, ECA232G4813, ECA240G4330, ECA238G0586, ECA236G3197, ECA240G0242, ECA234G3451, ECA232G1705, ECA236G4110, ECA246G0958, ECA248G3601, ECA233G3493,
ECA236G1255, ECA238G1935

Translation elongation (47):
ECA234G4478, ECA234G2050, ECA240G4224, ECA234G0745, ECA236G3585, ECA234G4434, ECA233G3190, ECA234G3599, ECA240G2582, ECA240G1402, ECA246G5221, ECA246G2272, ECA232G0733, ECA240G0012, ECA247G2484, ECA238G4416, ECA248G2952, ECA234G4757, ECA238G1121, ECA236G0520, ECA232G2403, ECA232G3151, ECA246G0249, ECA247G1332, ECA240G4319,
ECA232G2898, ECA236G1557, ECA247G0764, ECA238G4313, ECA238G4001, ECA232G3111, ECA238G3062, ECA247G4010, ECA236G0052, ECA233G0068, ECA234G2322, ECA248G0174, ECA240G2520, ECA248G0512, ECA233G2252, ECA233G3652, ECA246G2503, ECA234G1400, ECA233G3656, ECA240G0062, ECA238G2776, ECA238G2677

Translation termination (3):
ECA247G1393, ECA232G5011, ECA233G0929

Organelle machinery (137):
ECA074G0002, ECA074G0004, ECA074G0005, ECA169G0005, ECA232G0076, ECA232G0235, ECA232G0284, ECA232G0540, ECA232G0941, ECA232G1095, ECA232G1287, ECA232G1699, ECA232G2160, ECA232G2449, ECA232G2653, ECA232G3277, ECA232G3489, ECA232G4208, ECA232G5052, ECA233G0129, ECA233G0631, ECA233G1277, ECA233G1351, ECA233G1751, ECA233G2302,
ECA233G2686, ECA233G2858, ECA233G3196, ECA233G3712, ECA233G4023, ECA233G5271, ECA233G5566, ECA233G5643, ECA233G6062, ECA234G0345, ECA234G0777, ECA234G1027, ECA234G1703, ECA234G1716, ECA234G1847, ECA234G2016, ECA234G2260, ECA234G2450, ECA234G3166, ECA234G3390, ECA234G3475, ECA234G3490, ECA234G3695, ECA234G3762, ECA234G3973,
ECA234G3975, ECA234G4106, ECA234G4558, ECA234G4695, ECA236G0551, ECA236G0613, ECA236G0754, ECA236G0789, ECA236G0823, ECA236G1235, ECA236G1604, ECA236G1750, ECA236G1766, ECA236G1813, ECA236G1981, ECA236G2374, ECA236G2794, ECA236G3405, ECA236G3460, ECA236G3541, ECA236G3692, ECA236G3770, ECA236G3834, ECA236G4258, ECA236G4645,
ECA236G4677, ECA238G0132, ECA238G0294, ECA238G0620, ECA238G0681, ECA238G1178, ECA238G1302, ECA238G1741, ECA238G1787, ECA238G2546, ECA238G2753, ECA238G3317, ECA238G3418, ECA238G3857, ECA238G4104, ECA238G4840, ECA240G0145, ECA240G0490, ECA240G0712, ECA240G1168, ECA240G1876, ECA240G2852, ECA240G3886, ECA240G4225, ECA240G4288,
ECA240G4731, ECA246G0212, ECA246G0236, ECA246G0448, ECA246G1214, ECA246G1319, ECA246G1461, ECA246G1962, ECA246G2460, ECA246G2564, ECA246G2624, ECA246G2906, ECA246G3091, ECA246G3163, ECA246G3904, ECA246G4195, ECA246G4410, ECA246G4623, ECA247G1367, ECA247G2299, ECA247G2743, ECA247G3065, ECA247G3832, ECA248G0122, ECA248G0208,
ECA248G0219, ECA248G0902, ECA248G1182, ECA248G1985, ECA248G2357, ECA248G2634, ECA248G2823, ECA248G2882, ECA248G2964, ECA248G3182, ECA248G3453, ECA248G3964

MapMan bin: Protein biosynthesis
Identifier: 17
Child terms with annotated genes: Protein biosynthesis > ribosome biogenesis (333); Protein biosynthesis > aminoacyl-tRNA synthetase activities (72); Protein biosynthesis > mRNA quality control (34); Protein biosynthesis > translation initiation (77); Protein biosynthesis > translation elongation (47); Protein biosynthesis > translation termination (3); Protein biosynthesis > organelle machinery (137)
